# Glycerolipid metabolism - Dickeya dadantii 3937
KEGG pathway ddd00561
Organism: Dickeya dadantii 3937 (Prokaryotes > Bacteria > Enterobacteria > Dickeya)
Derived from the reference map by orthology, which does not show that the pathway is active here.
Class: Metabolism > Lipid metabolism

[Reactions]
  sn-Glycerol 3-phosphate => 1-Acyl-sn-glycerol 3-phosphate. sn-Glycerol 3-phosphate + Acyl-CoA <=> 1-Acyl-sn-glycerol 3-phosphate + CoA (R00851, EC 2.3.1.15). Catalysed by glycerol-3-phosphate O-acyltransferase: plsB (Dda3937_02724).
  1-Acyl-sn-glycerol 3-phosphate => Phosphatidate. Phosphatidate + CoA <=> 1-Acyl-sn-glycerol 3-phosphate + Acyl-CoA (R02241, EC 2.3.1.51). Catalysed by 1-acyl-sn-glycerol-3-phosphate acyltransferase: plsC (Dda3937_01255).
  Glycerol => sn-Glycerol 3-phosphate. ATP + Glycerol <=> ADP + sn-Glycerol 3-phosphate (R00847, EC 2.7.1.30). Catalysed by glycerol kinase: glpK (Dda3937_03876), Dda3937_01340.
  Acyl phosphate + sn-Glycerol 3-phosphate => 1-Acyl-sn-glycerol 3-phosphate. Acyl phosphate + sn-Glycerol 3-phosphate <=> 1-Acyl-sn-glycerol 3-phosphate + Orthophosphate (R12241, EC 2.3.1.275). Catalysed by acyl phosphate:glycerol-3-phosphate acyltransferase: ygiH (Dda3937_00171).
  1,2-Diacyl-sn-glycerol => Phosphatidate. ATP + 1,2-Diacyl-sn-glycerol <=> ADP + Phosphatidate (R02240, EC 2.7.1.107). Catalysed by diacylglycerol kinase (ATP): dgkA (Dda3937_02725).
  Digalactosyl-diacylglycerol => 1,2-Diacyl-3-beta-D-galactosyl-sn-glycerol. Digalactosyl-diacylglycerol + H2O <=> 1,2-Diacyl-3-beta-D-galactosyl-sn-glycerol + D-Galactose (R04470, EC 3.2.1.22). Catalysed by alpha-galactosidase: rafA (Dda3937_03029).
  D-Glycerate => 2-Phospho-D-glycerate. D-Glycerate + ATP <=> 2-Phospho-D-glycerate + ADP (R08572, EC 2.7.1.165). Catalysed by glycerate 2-kinase: garK (Dda3937_00192).
  Glycerol <=> D-Glyceraldehyde. Glycerol + NADP+ <=> D-Glyceraldehyde + NADPH + H+ (R01041, EC 1.1.1.2). Catalysed by alcohol dehydrogenase (NADP+): yahK (Dda3937_01587).
  Acyl-[acyl-carrier protein] => Acyl phosphate. Acyl-[acyl-carrier protein] + Orthophosphate <=> Acyl phosphate + Acyl-carrier protein (R12240, EC 2.3.1.274). Catalysed by phosphate acyltransferase: plsX (Dda3937_04202).
